MapMan bin: Carbohydrate metabolism > nucleotide sugar biosynthesis > UDP-D-glucuronic acid biosynthesis > myo-inositol oxidation pathway (MIOP)
Species: Aegilops tauschii
Database: MapMan bin assignment (PLAZA 5.0)
Identifier: 3.13.3.2
Parent bin: Carbohydrate metabolism > nucleotide sugar biosynthesis > UDP-D-glucuronic acid biosynthesis
Child terms with annotated genes: Carbohydrate metabolism > nucleotide sugar biosynthesis > UDP-D-glucuronic acid biosynthesis > myo-inositol oxidation pathway (MIOP) > myo-inositol oxygenase (1); Carbohydrate metabolism > nucleotide sugar biosynthesis > UDP-D-glucuronic acid biosynthesis > myo-inositol oxidation pathway (MIOP) > D-glucuronic acid kinase (1); Carbohydrate metabolism > nucleotide sugar biosynthesis > UDP-D-glucuronic acid biosynthesis > myo-inositol oxidation pathway (MIOP) > multifunctional UDP-monosaccharide pyrophosphorylase (1)

Carbohydrate metabolism > nucleotide sugar biosynthesis > UDP-D-glucuronic acid biosynthesis > myo-inositol oxidation pathway (MIOP) > myo-inositol oxygenase (1):
AET7Gv20905100

Carbohydrate metabolism > nucleotide sugar biosynthesis > UDP-D-glucuronic acid biosynthesis > myo-inositol oxidation pathway (MIOP) > D-glucuronic acid kinase (1):
- AET6Gv20179700

Carbohydrate metabolism > nucleotide sugar biosynthesis > UDP-D-glucuronic acid biosynthesis > myo-inositol oxidation pathway (MIOP) > multifunctional UDP-monosaccharide pyrophosphorylase (1):
- AET7Gv21016400
